Pathway: Nucleotide excision repair - Thomasclavelia ramosa
KEGG pathway erm03420
Organism: Thomasclavelia ramosa (Prokaryotes > Bacteria > other Bacillota > Thomasclavelia)
The steps and any description are KEGG's general ones. This genome's genes are matched to them by orthology.
Class: Genetic Information Processing > Replication and repair

Nucleotide excision repair (NER) is a mechanism to recognize and repair bulky DNA damage caused by compounds, environmental carcinogens, and exposure to UV-light. In humans hereditary defects in the NER pathway are linked to at least three diseases: xeroderma pigmentosum (XP), Cockayne syndrome (CS), and trichothiodystrophy (TTD). The repair of damaged DNA involves at least 30 polypeptides within two different sub-pathways of NER known as transcription-coupled repair (TCR-NER) and global genome repair (GGR-NER). TCR refers to the expedited repair of lesions located in the actively transcribed strand of genes by RNA polymerase II (RNAP II). In GGR-NER the first step of damage recognition involves XPC-hHR23B complex together with XPE complex (in prokaryotes, uvrAB complex). The following steps of GGR-NER and TCR-NER are similar.

Genes:
* mfd (EYR00_10820): transcription-repair coupling factor [K03723; EC 5.6.2.4]
* EYR00_14590: excinuclease ABC subunit UvrA [K03701]
* uvrA (EYR00_00705): excinuclease ABC subunit UvrA [K03701]
* uvrB (EYR00_00695): excinuclease ABC subunit UvrB [K03702]
* uvrC (EYR00_09590): excinuclease ABC subunit UvrC [K03703]
* EYR00_05590: ATP-dependent DNA helicase [K03657; EC 5.6.2.4]
* polA (EYR00_04910): DNA polymerase I [K02335; EC 2.7.7.7]
* ligA (EYR00_05595): NAD-dependent DNA ligase LigA [K01972; EC 6.5.1.2]
